# Protein biosynthesis > ribosome biogenesis > large ribosomal subunit (LSU) > LSU proteome > component uL16

Organism: Physcomitrium patens
Source: MapMan bin assignment (MapMan store resource 542)

Genes assigned to this bin (5):
- pp3c1_3170v3.1
- pp3c22_22010v3.1
- pp3c11_4130v3.1
- pp3c2_29600v3.1
- pp3c7_22400v3.1

Identifier: 17.1.2.1.17
Parent bin: Protein biosynthesis > ribosome biogenesis > large ribosomal subunit (LSU) > LSU proteome
